Organism: Phytophthora ramorum. Proteins placed by automatic annotation (unreviewed entries).

Sub-pathway: 5-aminolevulinate from glycine
Step 1 of 1: 5-aminolevulinate synthase (EC 2.3.1.37). Genes: Phyra42080 (H3G5K2)
  succinyl-CoA + glycine + H(+) = 5-aminolevulinate + CO2 + CoA [RHEA:12921]

Sub-pathway: coproporphyrinogen-III from 5-aminolevulinate
Step 1 of 4: porphobilinogen synthase (EC 4.2.1.24). Genes: Phyra71445 (H3G916)
  2 5-aminolevulinate = porphobilinogen + 2 H2O + H(+) [RHEA:24064]
Step 2 of 4: hydroxymethylbilane synthase (EC 2.5.1.61). Genes: Phyra80709 (H3GU37)
  4 porphobilinogen + H2O = hydroxymethylbilane + 4 NH4(+) [RHEA:13185]
Step 3 of 4: uroporphyrinogen-III synthase (EC 4.2.1.75). Genes: Phyra80201 (H3GT07)
  hydroxymethylbilane = uroporphyrinogen III + H2O [RHEA:18965]
Step 4 of 4: uroporphyrinogen decarboxylase (EC 4.1.1.37). Genes: Phyra38700 (H3G4X8)
  uroporphyrinogen III + 4 H(+) = coproporphyrinogen III + 4 CO2 [RHEA:19865]

Sub-pathway: protoporphyrin-IX from protoporphyrinogen-IX
Step 1 of 1: protoporphyrinogen oxidase (EC 1.3.3.4). Genes: Phyra82003 (H3GWV5)
  protoporphyrinogen IX + 3 O2 = protoporphyrin IX + 3 H2O2 [RHEA:25576]

Not placed at a step:
Other members. Genes: Phyra75996 (H3GIT6), Phyra75997 (H3GIT7)

Pathway: protoporphyrin-IX biosynthesis (porphyrin-containing compound metabolism) in Phytophthora ramorum.
